One subsystem of AGORA2 Pseudomonas fluorescens F113, a genome-scale metabolic model of Pseudomonas fluorescens F113, version 2.01: 20 reactions and 31 genes.
Reactions are grouped by the subsystem they have in other AGORA2 strains.

- Formamide + Water => Formate + Ammonium in the cytoplasm. formamidase (EC 3.5.1.49), no gene assigned.
- Formate + Nicotinamide adenine dinucleotide => Carbon dioxide + Nicotinamide adenine dinucleotide - reduced in the cytoplasm. Formate Dehydrogenase (EC 1.2.1.2), encoded by PSF113_RS31745 or PSF113_RS31750.
- glycolaldehyde + Water + Nicotinamide adenine dinucleotide <=> glycolate + 2 proton + Nicotinamide adenine dinucleotide - reduced in the cytoplasm. Glycolaldehyde dehydrogenase (EC 1.2.1.21), encoded by PSF113_RS44615.
- glycolate + O2 => glyoxylate + Hydrogen peroxide in the cytoplasm. Glycolate oxidase (EC 1.1.3.15), encoded by PSF113_RS40385 and unknown gene.
- 2 glyoxylate + proton => 2-Hydroxy-3-oxopropanoate + Carbon dioxide in the cytoplasm. glyoxalate carboligase (EC 4.1.1.47), encoded by PSF113_RS52020.
- 3-hydroxypyruvate <=> 2-Hydroxy-3-oxopropanoate in the cytoplasm. hydroxypyruvate isomerase (EC 5.3.1.22), encoded by PSF113_RS35275 or PSF113_RS52025.
- 2-Hydroxy-3-oxopropanoate + proton + Nicotinamide adenine dinucleotide - reduced => D-glycerate + Nicotinamide adenine dinucleotide in the cytoplasm. tartronate semialdehyde reductase irreversible, encoded by PSF113_RS52030.
- proton + L-tartrate <=> Carbon dioxide + D-glycerate in the cytoplasm. (R,R)-tartrate carboxy-lyase (D-glycerate-forming) (EC 4.1.1.73), encoded by PSF113_RS41740 and PSF113_RS41740.
- 2-Hydroxy-3-oxopropanoate + proton + Nicotinamide adenine dinucleotide phosphate - reduced <=> D-glycerate + Nicotinamide adenine dinucleotide phosphate in the cytoplasm. tartronate semialdehyde reductase, NADP (EC 1.1.1.60), encoded by PSF113_RS52030.
- glyoxylate + Water + Nicotinamide adenine dinucleotide => 2 proton + Nicotinamide adenine dinucleotide - reduced + oxalate(2-) in the cytoplasm. Glyoxylate Oxidase, encoded by PSF113_RS41140 or PSF113_RS54125 or PSF113_RS44355 or PSF113_RS58650 or PSF113_RS43200 or PSF113_RS56680 or PSF113_RS42955 or PSF113_RS45460 or PSF113_RS43565 or PSF113_RS44260 or PSF113_RS47870 or PSF113_RS56795 or PSF113_RS42985 or PSF113_RS43415 or PSF113_RS59600.
- Coenzyme A + proton + L-malate <=> Acetyl-CoA + glyoxylate + Water in the cytoplasm. Glyoxylate synthase, reversible (EC 2.3.3.9), encoded by 1114970.3.5515_45.peg.
- glyoxylate + proton + Nicotinamide adenine dinucleotide - reduced => glycolate + Nicotinamide adenine dinucleotide in the cytoplasm. Glycolate dehydrogenase (NAD) (EC 1.1.1.26), encoded by PSF113_RS55005 and PSF113_RS55005.
- glycolate + Ubiquinone-8 => glyoxylate + Ubiquinol-8 in the cytoplasm. Glycolate oxidase (EC 1.1.3.15), encoded by PSF113_RS40385 and PSF113_RS40375 and PSF113_RS40380.
- glyoxylate + proton + Nicotinamide adenine dinucleotide phosphate - reduced => glycolate + Nicotinamide adenine dinucleotide phosphate in the cytoplasm. Glycolate Dehydrogenase (NADP) (EC 1.1.1.79), encoded by PSF113_RS55005 and PSF113_RS55005.
- glycolate + Menaquinone 8 => glyoxylate + Menaquinol 8 in the cytoplasm. Glycolate oxidase (EC 1.1.3.15), encoded by PSF113_RS40380 and PSF113_RS40375 and PSF113_RS40385.
- 2-Demethylmenaquinone 8 + glycolate => 2-Demethylmenaquinol 8 + glyoxylate in the cytoplasm. Glycolate oxidase (EC 1.1.3.15), encoded by PSF113_RS40380 and PSF113_RS40385 and PSF113_RS40375.
- Oxidized ferredoxin + 2 L-glutamate <=> 2-Oxoglutarate + Reduced ferredoxin + L-glutamine in the cytoplasm. glu-L[c]:ferredoxin oxidoreductase (transaminating) (EC 1.4.7.1), encoded by 1114970.3.4780_5.peg.
- 2-phosphonatoglycolate(3-) + Water => glycolate + hydrogenphosphate in the cytoplasm. Phosphoglycolate Phosphatase (EC 3.1.3.18), encoded by PSF113_RS30750 or PSF113_RS57520.
- Nicotinamide adenine dinucleotide + L-tartrate <=> proton + Nicotinamide adenine dinucleotide - reduced + Oxaloglycolate in the cytoplasm. tartrate dehydrogenase (EC 1.1.1.93), encoded by PSF113_RS41740 and PSF113_RS41740.
- Nicotinamide adenine dinucleotide + meso-Tartrate <=> proton + Nicotinamide adenine dinucleotide - reduced + Oxaloglycolate in the cytoplasm. meso-Tartaric acid:NAD+ oxidoreductase (EC 1.1.1.93), encoded by PSF113_RS41740 and PSF113_RS41740.

Subsystem: Glyoxylate and dicarboxylate metabolism